Path2Models BMID000000141901: Phenylalanine metabolism
Organism: Cupriavidus pinatubonensis (strain JMP134 / LMG 1197)
36 reactions and 121 genes.
The model assigns no subsystems; reactions are grouped by the KEGG pathway of their KEGG reaction, so a group may be only a fragment of its pathway. Arrows are two-way because the pipeline did not curate directions.

1. 2-Hydroxy-6-oxonona-2,4-diene-1,9-dioate succinylhydrolase, EC 3.7.1.-
   H2O + 2-Hydroxy-6-oxonona-2,4-diene-1,9-dioate ⇌ H(+) + succinate(2-) + 2-Hydroxy-2,4-pentadienoate  (intracellular)
   Genes: Reut_A0274
   KEGG R02603

2. R02601, EC 4.2.1.-, 4.2.1.80
   H2O + 2-Hydroxy-2,4-pentadienoate ⇌ 4-hydroxy-2-oxopentanoate  (intracellular)
   Genes: Reut_A0272 or Reut_B5691 or MetaCyc_GIW3_5297_MONOMER
   KEGG R02601

3. 4-hydroxy-2-oxopentanoate pyruvate-lyase (acetaldehyde-forming), EC 4.1.3.39
   pyruvate + acetaldehyde ⇌ 4-hydroxy-2-oxopentanoate  (intracellular)
   Genes: Reut_B5823 or MetaCyc_GIW3_5909_MONOMER
   KEGG R00750

4. R06789, EC 3.7.1.-, 3.7.1.14
   H2O + 2-hydroxy-6-ketononatrienedioate ⇌ H(+) + fumarate(2-) + 2-Hydroxy-2,4-pentadienoate  (intracellular)
   Genes: Reut_A0274 or MetaCyc_GIW3_275_MONOMER
   KEGG R06789

5. R04376, EC 1.13.11.16
   H(+) + 2-Hydroxy-6-oxonona-2,4-diene-1,9-dioate ⇌ dioxygen + 3-(2,3-dihydroxyphenyl)propanoate  (intracellular)
   Genes: Reut_A0271
   KEGG R04376

6. 3-(3-hydroxyphenyl)propanoate,NADH:oxygen oxidoreductase (2-hydroxylating), EC 1.14.13.127
   H2O + NAD(+) + 3-(2,3-dihydroxyphenyl)propanoate ⇌ H(+) + NADH(2-) + 3-(3-hydroxyphenyl)propanoate + dioxygen  (intracellular)
   Genes: Reut_A0270 or Reut_B4218 or Reut_B5321 or Reut_B5808
   KEGG R06786

7. (2E)-3-(3-hydroxyphenyl)prop-2-enoate,NADH:oxygen oxidoreductase (2-hydroxylating), EC 1.14.13.127
   H(+) + NADH(2-) + 3-coumarate + dioxygen ⇌ 2,3-dihydroxy-trans-cinnamate + H2O + NAD(+)  (intracellular)
   Genes: Reut_A0270 or Reut_B4218 or Reut_B5321 or Reut_B5808 or MetaCyc_GIW3_271_MONOMER
   KEGG R06787

8. R06788, EC 1.13.11.16
   H(+) + 2-hydroxy-6-ketononatrienedioate ⇌ 2,3-dihydroxy-trans-cinnamate + dioxygen  (intracellular)
   Genes: Reut_A0271 or MetaCyc_GIW3_272_MONOMER
   KEGG R06788

9. (2E)-3-(cis-5,6-dihydroxycyclohexa-1,3-dien-1-yl)prop-2-enoate:NAD+ oxidoreductase, EC 1.3.1.87
   H(+) + NADH(2-) + 2,3-dihydroxy-trans-cinnamate ⇌ (2E)-3-(cis-5,6-dihydroxycyclohexa-1,3-dien-1-yl)prop-2-enoate + NAD(+)  (intracellular)
   KEGG R06785

10. trans-cinnamate,NADH:oxygen oxidoreductase (2,3-hydroxylating), EC 1.14.12.19
   H(+) + NADH(2-) + dioxygen + (2E)-3-phenylprop-2-enoate ⇌ (2E)-3-(cis-5,6-dihydroxycyclohexa-1,3-dien-1-yl)prop-2-enoate + NAD(+)  (intracellular)
   Genes: Reut_A1474 or Reut_A1482 or Reut_B3777 or Reut_B3778 or Reut_B4721 or Reut_B4722 or Reut_C6323 or MetaCyc_GIW3_4798_MONOMER
   KEGG R06783

11. Phenylacetaldehyde:NAD+ oxidoreductase, EC 1.2.1.39, 1.2.1.5
   H2O + phenylacetaldehyde + NAD(+) ⇌ 2 H(+) + NADH(2-) + phenylacetate  (intracellular)
   Genes: Reut_B4074
   KEGG R02536

12. 3-phenylpropanoate,NADH:oxygen oxidoreductase (2,3-hydroxylating), EC 1.14.12.19
   H(+) + NADH(2-) + 3-phenylpropionate + dioxygen ⇌ 3-(cis-5,6-dihydroxycyclohexa-1,3-dienyl)propanoate + NAD(+)  (intracellular)
   Genes: Reut_A1474 or Reut_A1482 or Reut_B3777 or Reut_B3778 or Reut_B4721 or Reut_B4722 or Reut_C6323
   KEGG R06782

13. (S)-3-hydroxyacyl-CoA:NAD+ oxidoreductase, EC 1.1.1.157, 1.1.1.35
   H(+) + NADH(2-) + 3-oxoadipyl-CoA(5-) ⇌ 3-hydroxyadipyl-CoA + NAD(+)  (intracellular)
   Genes: Reut_A1010 or MetaCyc_GIW3_3947_MONOMER or MetaCyc_GIW3_4030_MONOMER or MetaCyc_GIW3_4875_MONOMER or MetaCyc_GIW3_256_MONOMER or MetaCyc_GIW3_449_MONOMER or MetaCyc_GIW3_1018_MONOMER or MetaCyc_GIW3_1422_MONOMER or MetaCyc_GIW3_6366_MONOMER or MetaCyc_GIW3_6455_MONOMER
   KEGG R06941

14. (3S)-3-hydroxyacyl-CoA hydro-lyase, EC 4.2.1.17
   H2O + 2,3-didehydroadipoyl-CoA ⇌ 3-hydroxyadipyl-CoA  (intracellular)
   Genes: Reut_A0110 or Reut_A1560 or Reut_A1562 or Reut_A1667 or Reut_A3010
   KEGG R06942

15. acetaldehyde:NAD+ oxidoreductase (CoA-acetylating), EC 1.2.1.10
   H(+) + NADH(2-) + acetyl-CoA(4-) ⇌ CoA + acetaldehyde + NAD(+)  (intracellular)
   Genes: Reut_B5824 or MetaCyc_GIW3_6517_MONOMER or MetaCyc_GIW3_3787_MONOMER or MetaCyc_GIW3_3795_MONOMER or MetaCyc_GIW3_3837_MONOMER or MetaCyc_GIW3_3932_MONOMER or MetaCyc_GIW3_4235_MONOMER or MetaCyc_GIW3_4712_MONOMER or MetaCyc_GIW3_4826_MONOMER or MetaCyc_GIW3_4945_MONOMER or MetaCyc_GIW3_5356_MONOMER or MetaCyc_GIW3_5575_MONOMER or MetaCyc_GIW3_5963_MONOMER or MetaCyc_GIW3_873_MONOMER or MetaCyc_GIW3_1495_MONOMER or MetaCyc_GIW3_1846_MONOMER or MetaCyc_GIW3_1923_MONOMER or MetaCyc_GIW3_3103_MONOMER or MetaCyc_GIW3_5910_MONOMER
   KEGG R00228

16. L-phenylalanine:NAD+ oxidoreductase (deaminating), EC 1.4.1.20, 1.4.1.9
   H2O + NAD(+) + L-phenylalanine ⇌ H(+) + NADH(2-) + NH4(+) + keto-phenylpyruvate  (intracellular)
   Genes: Reut_A1050 or Reut_A2574 or Reut_A3110 or Reut_B4503
   KEGG R00688

17. Phenethylamine:oxygen oxidoreductase (deaminating), EC 1.4.3.21, 1.4.3.22, 1.4.3.4, 1.4.3.6
   H2O + dioxygen + phenylethylamine ⇌ NH4(+) + hydrogen peroxide + phenylacetaldehyde  (intracellular)
   Genes: Reut_C6401 or MetaCyc_GIW3_6487_MONOMER
   KEGG R02613

18. D-phenylalanine:acceptor oxidoreductase (deaminating), EC 1.4.99.1
   H2O + D-phenylalanine zwitterion + an oxidized electron acceptor ⇌ NH4(+) + keto-phenylpyruvate + AH2  (intracellular)
   Genes: Reut_A1655 or Reut_A2547 or Reut_A2589 or Reut_B3726
   KEGG R01374

19. 2-phenylacetamide amidohydrolase, EC 3.5.1.4
   H(+) + H2O + 2-phenylacetamide ⇌ H(+) + NH4(+) + phenylacetate  (intracellular)
   Genes: Reut_A1619 or Reut_B3768 or Reut_B4073 or Reut_B4143
   KEGG R02540

20. L-Phenylalanine:oxygen oxidoreductase (deaminating), EC 1.4.3.2
   H2O + dioxygen + L-phenylalanine ⇌ NH4(+) + keto-phenylpyruvate + hydrogen peroxide  (intracellular)
   Genes: Reut_A1050 or Reut_A2574 or Reut_A3110 or Reut_B4503
   KEGG R00689

21. Phenylpyruvate:oxygen oxidoreductase (hydroxylating,decarboxylating), EC 1.13.11.27
   CO(2) + (2-hydroxyphenyl)acetate ⇌ keto-phenylpyruvate + dioxygen  (intracellular)
   Genes: Reut_B4501 or Reut_B5028 or Reut_B5035 or MetaCyc_GIW3_4577_MONOMER or MetaCyc_GIW3_5105_MONOMER or MetaCyc_GIW3_5112_MONOMER
   KEGG R01372

22. L-Phenylalanine,tetrahydrobiopterin:oxygen oxidoreductase (4-hydroxylating), EC 1.14.16.1
   5,6,7,8-tetrahydrobiopterin + dioxygen + L-phenylalanine ⇌ H2O + D-erythro-7,8-dihydrobiopterin + L-tyrosine zwitterion  (intracellular)
   Genes: Reut_A3387
   KEGG R01795

23. L-Phenylalanine:oxygen 2-oxidoreductase (decarboxylating), EC 1.11.1.21, 1.11.1.7
   dioxygen + L-phenylalanine ⇌ CO(2) + 2-phenylacetamide  (intracellular)
   Genes: Reut_A1635 or Reut_A1741
   KEGG R00698

24. phenylacetyl-CoA:oxygen oxidoreductase (1,2-epoxidizing), EC 1.14.13.149
   H2O + 2-(1,2-epoxy-1,2-dihydrophenyl)acetyl-CoA + NADP(+) ⇌ H(+) + dioxygen + phenylacetyl-CoA(4-) + NADPH  (intracellular)
   Genes: Reut_A3206 or Reut_A3207 or Reut_A3208 or Reut_A3209 or Reut_A3210 or Reut_B3735 or Reut_B3736 or Reut_B3737 or Reut_B3738 or Reut_B3739 or MetaCyc_GIW3_3809_MONOMER or MetaCyc_GIW3_3269_MONOMER
   KEGG R09838

25. Phenylacetate:CoA ligase, EC 6.2.1.-, 6.2.1.30
   diphosphate(3-) + AMP + phenylacetyl-CoA(4-) ⇌ CoA + ATP + phenylacetate  (intracellular)
   Genes: Reut_A0266 or Reut_A3017 or Reut_B3741 or MetaCyc_GIW3_267_MONOMER or MetaCyc_GIW3_3815_MONOMER or MetaCyc_GIW3_3070_MONOMER
   KEGG R02539

26. R09840, EC 3.1.2.-
   H2O + phenylacetyl-CoA(4-) ⇌ H(+) + CoA + phenylacetate  (intracellular)
   Genes: Reut_A3016
   KEGG R09840

27. Aldehyde:NADP+ oxidoreductase, EC 1.2.1.39, 1.2.1.5
   H2O + phenylacetaldehyde + NADP(+) ⇌ H(+) + H(+) + phenylacetate + NADPH  (intracellular)
   Genes: Reut_B4074
   KEGG R02537

28. L-Phenylalanine:2-oxoglutarate aminotransferase, EC 2.6.1.1, 2.6.1.24, 2.6.1.42, 2.6.1.5, 2.6.1.57, 2.6.1.58, 2.6.1.60, 2.6.1.7, 2.6.1.9
   2-oxoglutarate + L-phenylalanine ⇌ keto-phenylpyruvate + L-glutamate  (intracellular)
   Genes: Reut_A1050 or Reut_B4503 or Reut_A2574 or Reut_A3110 or MetaCyc_GIW3_407_MONOMER or MetaCyc_GIW3_2756_MONOMER or MetaCyc_GIW3_4579_MONOMER or MetaCyc_GIW3_1058_MONOMER
   KEGG R00694

29. D-Phenylalanine:2-oxoglutarate aminotransferase, EC 2.6.1.21
   2-oxoglutarate + D-phenylalanine zwitterion ⇌ keto-phenylpyruvate + D-glutamate  (intracellular)
   Genes: Reut_A2225
   KEGG R01582

30. L-phenylalanine:pyruvate aminotransferase, EC 2.6.1.58
   pyruvate + L-phenylalanine ⇌ keto-phenylpyruvate + L-alanine zwitterion  (intracellular)
   Genes: Reut_A1050 or Reut_A2574 or Reut_A3110 or Reut_B4503
   KEGG R00692

31. N-Benzoylglycine amidohydrolase, EC 3.5.1.32
   benzoate + glycine ⇌ N-benzoylglycine + H2O  (intracellular)
   Genes: Reut_A0051 or Reut_A3007 or Reut_A3289 or Reut_B4300 or Reut_B5217 or Reut_B5812 or MetaCyc_GIW3_4376_MONOMER or MetaCyc_GIW3_5294_MONOMER or MetaCyc_GIW3_5898_MONOMER or MetaCyc_GIW3_51_MONOMER or MetaCyc_GIW3_3055_MONOMER or MetaCyc_GIW3_3353_MONOMER
   KEGG R01424

32. 2-(1,2-epoxy-1,2-dihydrophenyl)acetyl-CoA isomerase, EC 5.3.3.18
   oxepin-CoA ⇌ 2-(1,2-epoxy-1,2-dihydrophenyl)acetyl-CoA  (intracellular)
   Genes: Reut_A3015 or Reut_A3282 or MetaCyc_GIW3_3068_MONOMER
   KEGG R09837

33. Succinyl-CoA:acetyl-CoA C-acyltransferase, EC 2.3.1.-, 2.3.1.16, 2.3.1.174
   CoA + 3-oxoadipyl-CoA(5-) ⇌ acetyl-CoA(4-) + succinyl-CoA(5-)  (intracellular)
   Genes: Reut_A0448 or Reut_A1669
   KEGG R00829

34. R09839
   CoA + 3-oxo-5,6-dehydrosuberyl-CoA ⇌ acetyl-CoA(4-) + 2,3-didehydroadipoyl-CoA  (intracellular)
   Genes: Reut_A3015 or Reut_A3282
   KEGG R09839

35. 2-oxepin-2(3H)-ylideneacetyl-CoA hydrolyase, EC 3.7.1.16
   H2O + oxepin-CoA ⇌ 3-oxo-5,6-dehydrosuberyl-CoA semialdehyde  (intracellular)
   KEGG R09836

36. 3-oxo-5,6-dehydrosuberyl-CoA semialdehyde:NADP+ oxidoreductase, EC 1.17.1.7
   H2O + 3-oxo-5,6-dehydrosuberyl-CoA semialdehyde + NADP(+) ⇌ 2 H(+) + 3-oxo-5,6-dehydrosuberyl-CoA + NADPH  (intracellular)
   KEGG R09820

Genes: Reut_B5823, MetaCyc_GIW3_5909_MONOMER, Reut_A0266, Reut_A3017, Reut_B3741, MetaCyc_GIW3_267_MONOMER, MetaCyc_GIW3_3815_MONOMER, MetaCyc_GIW3_3070_MONOMER, Reut_A0272, Reut_B5691, MetaCyc_GIW3_5297_MONOMER, Reut_A0274, MetaCyc_GIW3_275_MONOMER, Reut_A0271, MetaCyc_GIW3_272_MONOMER, Reut_A0270, Reut_B4218, Reut_B5321, Reut_B5808, MetaCyc_GIW3_271_MONOMER, Reut_C6401, MetaCyc_GIW3_6487_MONOMER, Reut_B4501, Reut_B5028, Reut_B5035, MetaCyc_GIW3_4577_MONOMER, MetaCyc_GIW3_5105_MONOMER, MetaCyc_GIW3_5112_MONOMER, Reut_A1050, Reut_B4503, Reut_A2574, Reut_A3110, MetaCyc_GIW3_407_MONOMER, MetaCyc_GIW3_2756_MONOMER, MetaCyc_GIW3_4579_MONOMER, MetaCyc_GIW3_1058_MONOMER, Reut_A2225, Reut_A1655, Reut_A2547, Reut_A2589, Reut_B3726, Reut_B4074, Reut_A1619, Reut_B3768, Reut_B4073, Reut_B4143, Reut_A1474, Reut_A1482, Reut_B3777, Reut_B3778, Reut_B4721, Reut_B4722, Reut_C6323, MetaCyc_GIW3_4798_MONOMER, Reut_A0051, Reut_A3007, Reut_A3289, Reut_B4300, Reut_B5217, Reut_B5812, MetaCyc_GIW3_4376_MONOMER, MetaCyc_GIW3_5294_MONOMER, MetaCyc_GIW3_5898_MONOMER, MetaCyc_GIW3_51_MONOMER, MetaCyc_GIW3_3055_MONOMER, MetaCyc_GIW3_3353_MONOMER, Reut_A3387, Reut_A1635, Reut_A1741, Reut_A3206, Reut_A3207, Reut_A3208, Reut_A3209, Reut_A3210, Reut_B3735, Reut_B3736, Reut_B3737, Reut_B3738, Reut_B3739, MetaCyc_GIW3_3809_MONOMER, MetaCyc_GIW3_3269_MONOMER, Reut_A3015, Reut_A3282, MetaCyc_GIW3_3068_MONOMER, Reut_A0110, Reut_A1560, Reut_A1562, Reut_A1667, Reut_A3010, Reut_A1010, MetaCyc_GIW3_3947_MONOMER, MetaCyc_GIW3_4030_MONOMER, MetaCyc_GIW3_4875_MONOMER, MetaCyc_GIW3_256_MONOMER, MetaCyc_GIW3_449_MONOMER, MetaCyc_GIW3_1018_MONOMER, MetaCyc_GIW3_1422_MONOMER, MetaCyc_GIW3_6366_MONOMER, MetaCyc_GIW3_6455_MONOMER, Reut_A3016, Reut_A0448, Reut_A1669, Reut_B5824, MetaCyc_GIW3_6517_MONOMER, MetaCyc_GIW3_3787_MONOMER, MetaCyc_GIW3_3795_MONOMER, MetaCyc_GIW3_3837_MONOMER, MetaCyc_GIW3_3932_MONOMER, MetaCyc_GIW3_4235_MONOMER, MetaCyc_GIW3_4712_MONOMER, MetaCyc_GIW3_4826_MONOMER, MetaCyc_GIW3_4945_MONOMER, MetaCyc_GIW3_5356_MONOMER, MetaCyc_GIW3_5575_MONOMER, MetaCyc_GIW3_5963_MONOMER, MetaCyc_GIW3_873_MONOMER, MetaCyc_GIW3_1495_MONOMER, MetaCyc_GIW3_1846_MONOMER, MetaCyc_GIW3_1923_MONOMER, MetaCyc_GIW3_3103_MONOMER, MetaCyc_GIW3_5910_MONOMER